# Vesicle trafficking > post-Golgi trafficking > coat protein recruiting > ARF-GTPase activation > class II ARF-GAP protein

Organism: Capsicum annuum
Source: MapMan bin assignment (PLAZA 5.0)

Genes assigned to this bin (8):
CAN.G324.2, CAN.G1110.45, CAN.G1644.10, CAN.G929.27, CAN.G298.9, CAN.G289.29, CAN.G162.102, CAN.G97.34

Identifier: 22.3.2.3.2
Parent bin: Vesicle trafficking > post-Golgi trafficking > coat protein recruiting > ARF-GTPase activation
